Carbapenem biosynthesis - Polaromonas naphthalenivorans
KEGG pathway pna00332
Organism: Polaromonas naphthalenivorans (Prokaryotes > Bacteria > Betaproteobacteria > Polaromonas)
The steps and any description are KEGG's general ones. This genome's genes are matched to them by orthology.
Class: Metabolism > Biosynthesis of other secondary metabolites

Carbapenems are broad-spectrum beta-lactam antibiotics, which are often considered as the antibiotics of last resort. A naturally occurring carbapenem, thienamycin, was first discovered in Streptomyces cattleya. This diagram shows how a simple carbapenem, carbapenem-3-carboxylate, is synthesized from malonyl-CoA and pyrroline-5-carboxylate. For structurally complex carbapenems, such as thienamycin, olivanic acid, epi-thienamycin and carbapenems of the OA-6129 group, uncertainty remains about the mechanism and timing for the inversion of the C-5 carbapenam bridgehead, the desaturation of the C-2/C-3 bond and the attachment of the C-2 and C-6 side chains.

Reactions
- L-Glutamate => L-Glutamyl 5-phosphate. ATP + L-Glutamate <=> ADP + L-Glutamyl 5-phosphate (R00239, EC 2.7.2.11). Catalysed by glutamate 5-kinase: Pnap_0748.
- L-Glutamyl 5-phosphate => L-Glutamate 5-semialdehyde. L-Glutamate 5-semialdehyde + Orthophosphate + NADP+ <=> L-Glutamyl 5-phosphate + NADPH + H+ (R03313, EC 1.2.1.41). Catalysed by glutamate-5-semialdehyde dehydrogenase: Pnap_3751.
